Organism: Chara braunii
Source: MapMan bin assignment (PLAZA 5.0)

Protein (2):
CBR_g50927, CBR_g633

Protein (1):
CBR_g38734

Protein (1):
CBR_g22979

Protein (1):
CBR_g40020

Mitotic kinase (2):
CBR_g31292, CBR_g32625

Protein (2):
CBR_g24442, CBR_g7976

MapMan bin: Cell cycle organisation > mitosis and meiosis > sister chromatid separation > spindle assembly checkpoint machinery
Identifier: 13.3.4.5
Parent bin: Cell cycle organisation > mitosis and meiosis > sister chromatid separation
Child terms with annotated genes: Cell cycle organisation > mitosis and meiosis > sister chromatid separation > spindle assembly checkpoint machinery > checkpoint protein (BUB3) (2); Cell cycle organisation > mitosis and meiosis > sister chromatid separation > spindle assembly checkpoint machinery > checkpoint protein (MAD1) (1); Cell cycle organisation > mitosis and meiosis > sister chromatid separation > spindle assembly checkpoint machinery > checkpoint protein (MAD2) (1); Cell cycle organisation > mitosis and meiosis > sister chromatid separation > spindle assembly checkpoint machinery > checkpoint protein (MAD3/BUBR1) (1); Cell cycle organisation > mitosis and meiosis > sister chromatid separation > spindle assembly checkpoint machinery > mitotic checkpoint kinase (MPS1) (2); Cell cycle organisation > mitosis and meiosis > sister chromatid separation > spindle assembly checkpoint machinery > checkpoint protein (TANMEI) (2)
